A KEGG organism pathway
Organism: Mycolicibacterium crocinum (Prokaryotes > Bacteria > Actinomycetota > Mycolicibacterium)
Derived from the reference map by orthology, which does not show that the pathway is active here.

Reactions
* OPC8-CoA => trans-2-Enoyl-OPC8-CoA. OPC8-CoA + FAD <=> trans-2-Enoyl-OPC8-CoA + FADH2 (R07888, EC 1.3.3.6). Catalysed by acyl-CoA oxidase: MI149_19935.
* 3-Oxo-OPC8-CoA => OPC6-CoA. OPC6-CoA + Acetyl-CoA <=> CoA + 3-Oxo-OPC8-CoA (R07891, EC 2.3.1.16). Catalysed by acetyl-CoA acyltransferase: MI149_13495, MI149_21880, MI149_06435, MI149_06900, MI149_15980, MI149_21945.
* OPC6-CoA => trans-2-Enoyl-OPC6-CoA. OPC6-CoA + FAD <=> trans-2-Enoyl-OPC6-CoA + FADH2 (R07892, EC 1.3.3.6). Catalysed by acyl-CoA oxidase: MI149_19935.
* 3-Oxo-OPC6-CoA => OPC4-CoA. OPC4-CoA + Acetyl-CoA <=> CoA + 3-Oxo-OPC6-CoA (R07895, EC 2.3.1.16). Catalysed by acetyl-CoA acyltransferase: MI149_13495, MI149_21880, MI149_06435, MI149_06900, MI149_15980, MI149_21945.
* OPC4-CoA => trans-2-Enoyl-OPC4-CoA. OPC4-CoA + FAD <=> trans-2-Enoyl-OPC4-CoA + FADH2 (R07896, EC 1.3.3.6). Catalysed by acyl-CoA oxidase: MI149_19935.
* 3-Oxo-OPC4-CoA => (+)-7-Isojasmonic acid CoA. (+)-7-Isojasmonic acid CoA + Acetyl-CoA <=> CoA + 3-Oxo-OPC4-CoA (R07899, EC 2.3.1.16). Catalysed by acetyl-CoA acyltransferase: MI149_13495, MI149_21880, MI149_06435, MI149_06900, MI149_15980, MI149_21945.

Compounds on the reference map, across all species
Phosphatidylcholine; (9S,13S,15Z)-12-Oxophyto-10,15-dienoate; (9Z,15Z)-(13S)-12,13-Epoxyoctadeca-9,11,15-trienoic acid; (9S,13S,15Z)-12-Oxo-10,11-dihydrophyto-15-enoate; 13(S)-HPOT; (9Z,12Z,15Z)-Octadecatrienoic acid; (-)-Jasmonic acid; 3-Hexenol; Methyl jasmonate; Stearidonic acid; Traumatic acid; Traumatin; 3-Hexenal; 12-Oxo-9(Z)-dodecenoic acid; 13(S)-HOT; (+)-7-Isojasmonic acid; (+)-7-Isomethyljasmonate; Etherolenic acid; Colnelenic acid; 9(S)-HPOT; 9-Oxononanoic acid; 3,6-Nonadienal; 9,10-EOT; 10-OPDA; 9(S)-HOT; OPC8-CoA; trans-2-Enoyl-OPC8-CoA; 3-Oxo-OPC8-CoA; OPC6-CoA; trans-2-Enoyl-OPC6-CoA; 3-Oxo-OPC6-CoA; OPC4-CoA; trans-2-Enoyl-OPC4-CoA; 3-Oxo-OPC4-CoA; (+)-7-Isojasmonic acid CoA; 2(R)-HPOT; 2(R)-HOT; Heptadecatrienal; Norlinolenic acid; Volicitin; 17-Hydroxylinolenic acid; (3Z)-Hex-3-en-1-yl acetate; 9-Hydroxy-12-oxo-10(E),15(Z)-octadecadienoic acid; 9-Hydroxy-12-oxo-15(Z)-octadecenoic acid

This pathway is alpha-Linolenic acid metabolism - Mycolicibacterium crocinum.
KEGG pathway mcro00592
Class: Metabolism > Lipid metabolism
